Organism: Machaerirhynchus nigripectus. Proteins placed by automatic annotation (unreviewed entries).

Member: N-acylneuraminate cytidylyltransferase (EC 2.7.7.43). Genes: Cmas (MACNIG_R09984, A0A7K6J0S0)
  an N-acylneuraminate + CTP = a CMP-N-acyl-beta-neuraminate + diphosphate [RHEA:11344]

Pathway: N-acetylneuraminate metabolism (amino-sugar metabolism) in Machaerirhynchus nigripectus.
